# Bostr.20821s0001 targets

Organism: Boechera stricta
Source: PlantRegMap
Method: promoter scan with the factor's binding motif, no further support

Genes with the motif in their promoter (168):
Bostr.0556s0029, Bostr.0556s0118, Bostr.0556s0119, Bostr.0556s0374, Bostr.0556s0417, Bostr.0556s0419, Bostr.0556s0701, Bostr.0556s0789, Bostr.0568s0324, Bostr.0597s0006, Bostr.0597s0148, Bostr.0697s0094, Bostr.10089s0030, Bostr.10199s0141, Bostr.10199s0142, Bostr.10273s0088, Bostr.10273s0269, Bostr.10273s0435, Bostr.10273s0436, Bostr.10689s0105, Bostr.12302s0043, Bostr.12550s0002, Bostr.12659s0088, Bostr.13129s0059, Bostr.13158s0074,
Bostr.13404s0060, Bostr.13404s0061, Bostr.13671s0222, Bostr.13671s0280, Bostr.1460s0074, Bostr.15654s0091, Bostr.15697s0039, Bostr.15697s0108, Bostr.15697s0127, Bostr.15697s0213, Bostr.15697s0268, Bostr.15774s0044, Bostr.15774s0045, Bostr.15774s0154, Bostr.15774s0232, Bostr.15774s0302, Bostr.15774s0350, Bostr.15816s0001, Bostr.1774s0011, Bostr.1774s0023, Bostr.18351s0192, Bostr.18351s0274, Bostr.18351s0299, Bostr.19424s0339, Bostr.19424s0466,
Bostr.19424s0470, Bostr.19424s0485, Bostr.19424s0672, Bostr.19424s0727, Bostr.19424s1004, Bostr.19427s0026, Bostr.20129s0100, Bostr.20129s0177, Bostr.20129s0263, Bostr.20129s0329, Bostr.20129s0342, Bostr.20129s0358, Bostr.2021s0022, Bostr.2021s0041, Bostr.20903s0025, Bostr.20903s0079, Bostr.20903s0178, Bostr.2128s0066, Bostr.2128s0068, Bostr.2128s0075, Bostr.2128s0095, Bostr.2128s0114, Bostr.2128s0134, Bostr.2128s0162, Bostr.21384s0001,
Bostr.22157s0127, Bostr.22252s0062, Bostr.22252s0328, Bostr.22252s0329, Bostr.23794s0131, Bostr.23794s0313, Bostr.23794s0604, Bostr.2392s0014, Bostr.24513s0028, Bostr.24513s0140, Bostr.25463s0123, Bostr.25463s0307, Bostr.25494s0014, Bostr.25542s0057, Bostr.25542s0077, Bostr.25542s0133, Bostr.25542s0134, Bostr.25542s0222, Bostr.25993s0039, Bostr.25993s0071, Bostr.25993s0366, Bostr.25993s0471, Bostr.25993s0480, Bostr.25993s0490, Bostr.2618s0023,
Bostr.26326s0066, Bostr.26326s0171, Bostr.26527s0055, Bostr.26527s0451, Bostr.26833s0433, Bostr.26833s0548, Bostr.26833s0650, Bostr.26833s0706, Bostr.26833s0764, Bostr.26833s0912, Bostr.26833s0956, Bostr.26833s0970, Bostr.26959s0052, Bostr.26959s0087, Bostr.27205s0002, Bostr.27895s0009, Bostr.27895s0042, Bostr.27991s0002, Bostr.27991s0167, Bostr.27991s0185, Bostr.28243s0026, Bostr.28243s0037, Bostr.28243s0070, Bostr.28625s0056, Bostr.28625s0211,
Bostr.2902s0361, Bostr.29268s0011, Bostr.29827s0152, Bostr.2983s0141, Bostr.30275s0087, Bostr.3148s0019, Bostr.3148s0251, Bostr.3148s0280, Bostr.3279s0011, Bostr.3640s0061, Bostr.3751s0004, Bostr.3751s0020, Bostr.4766s0002, Bostr.5022s0053, Bostr.5022s0054, Bostr.5022s0083, Bostr.5022s0135, Bostr.6251s0042, Bostr.6864s0085, Bostr.6864s0184, Bostr.7128s0183, Bostr.7128s0231, Bostr.7128s0347, Bostr.7128s0569, Bostr.7128s0670,
Bostr.7128s0673, Bostr.7867s0109, Bostr.7867s0138, Bostr.7867s0283, Bostr.7867s0379, Bostr.7867s0422, Bostr.7867s0489, Bostr.7867s0872, Bostr.7867s1071, Bostr.7867s1156, Bostr.7867s1171, Bostr.7867s1595, Bostr.7903s0024, Bostr.8819s0023, Bostr.8819s0078, Bostr.8819s0182, Bostr.9600s0013, Bostr.9686s0008
